Organism: Solanum tuberosum
Source: PlantRegMap
Method: promoter scan with the factor's binding motif, no further support

Genes with the motif in their promoter (914):
HRBP1 MBP10 PGSC0003DMG400000060 PGSC0003DMG400000063 PGSC0003DMG400000089 PGSC0003DMG400000116 PGSC0003DMG400000185 PGSC0003DMG400000247 PGSC0003DMG400000297 PGSC0003DMG400000431 PGSC0003DMG400000439 PGSC0003DMG400000512 PGSC0003DMG400000537 PGSC0003DMG400000555 PGSC0003DMG400000568 PGSC0003DMG400000592 PGSC0003DMG400000655 PGSC0003DMG400000663 PGSC0003DMG400000706 PGSC0003DMG400000710 PGSC0003DMG400000731 PGSC0003DMG400000738 PGSC0003DMG400000756 PGSC0003DMG400000791 PGSC0003DMG400000802
PGSC0003DMG400000842 PGSC0003DMG400000850 PGSC0003DMG400000875 PGSC0003DMG400000884 PGSC0003DMG400000890 PGSC0003DMG400000929 PGSC0003DMG400000981 PGSC0003DMG400000996 PGSC0003DMG400001052 PGSC0003DMG400001079 PGSC0003DMG400001081 PGSC0003DMG400001082 PGSC0003DMG400001119 PGSC0003DMG400001166 PGSC0003DMG400001180 PGSC0003DMG400001211 PGSC0003DMG400001251 PGSC0003DMG400001288 PGSC0003DMG400001382 PGSC0003DMG400001431 PGSC0003DMG400001473 PGSC0003DMG400001519 PGSC0003DMG400001579 PGSC0003DMG400001594 PGSC0003DMG400001660
PGSC0003DMG400001742 PGSC0003DMG400001761 PGSC0003DMG400001812 PGSC0003DMG400001834 PGSC0003DMG400001838 PGSC0003DMG400001851 PGSC0003DMG400001855 PGSC0003DMG400001864 PGSC0003DMG400002000 PGSC0003DMG400002155 PGSC0003DMG400002182 PGSC0003DMG400002273 PGSC0003DMG400002274 PGSC0003DMG400002301 PGSC0003DMG400002304 PGSC0003DMG400002488 PGSC0003DMG400002502 PGSC0003DMG400002518 PGSC0003DMG400002574 PGSC0003DMG400002582 PGSC0003DMG400002622 PGSC0003DMG400002626 PGSC0003DMG400002687 PGSC0003DMG400002766 PGSC0003DMG400002777
PGSC0003DMG400002823 PGSC0003DMG400002951 PGSC0003DMG400003035 PGSC0003DMG400003106 PGSC0003DMG400003245 PGSC0003DMG400003330 PGSC0003DMG400003432 PGSC0003DMG400003460 PGSC0003DMG400003612 PGSC0003DMG400003631 PGSC0003DMG400003643 PGSC0003DMG400003664 PGSC0003DMG400003706 PGSC0003DMG400003717 PGSC0003DMG400003753 PGSC0003DMG400003812 PGSC0003DMG400003850 PGSC0003DMG400004077 PGSC0003DMG400004082 PGSC0003DMG400004132 PGSC0003DMG400004162 PGSC0003DMG400004248 PGSC0003DMG400004272 PGSC0003DMG400004306 PGSC0003DMG400004411
PGSC0003DMG400004412 PGSC0003DMG400004477 PGSC0003DMG400004529 PGSC0003DMG400004532 PGSC0003DMG400004554 PGSC0003DMG400004576 PGSC0003DMG400004639 PGSC0003DMG400004686 PGSC0003DMG400004705 PGSC0003DMG400004769 PGSC0003DMG400004800 PGSC0003DMG400004860 PGSC0003DMG400004880 PGSC0003DMG400004919 PGSC0003DMG400004926 PGSC0003DMG400004989 PGSC0003DMG400005015 PGSC0003DMG400005174 PGSC0003DMG400005344 PGSC0003DMG400005419 PGSC0003DMG400005441 PGSC0003DMG400005655 PGSC0003DMG400005665 PGSC0003DMG400005839 PGSC0003DMG400005886
PGSC0003DMG400005892 PGSC0003DMG400005965 PGSC0003DMG400006045 PGSC0003DMG400006081 PGSC0003DMG400006152 PGSC0003DMG400006173 PGSC0003DMG400006186 PGSC0003DMG400006232 PGSC0003DMG400006257 PGSC0003DMG400006403 PGSC0003DMG400006613 PGSC0003DMG400006648 PGSC0003DMG400006668 PGSC0003DMG400006735 PGSC0003DMG400006741 PGSC0003DMG400006784 PGSC0003DMG400006860 PGSC0003DMG400006914 PGSC0003DMG400006921 PGSC0003DMG400006975 PGSC0003DMG400007039 PGSC0003DMG400007057 PGSC0003DMG400007068 PGSC0003DMG400007069 PGSC0003DMG400007071
PGSC0003DMG400007092 PGSC0003DMG400007127 PGSC0003DMG400007141 PGSC0003DMG400007384 PGSC0003DMG400007405 PGSC0003DMG400007488 PGSC0003DMG400007520 PGSC0003DMG400007552 PGSC0003DMG400007573 PGSC0003DMG400007581 PGSC0003DMG400007624 PGSC0003DMG400007657 PGSC0003DMG400007682 PGSC0003DMG400007719 PGSC0003DMG400007738 PGSC0003DMG400007865 PGSC0003DMG400007867 PGSC0003DMG400007904 PGSC0003DMG400007969 PGSC0003DMG400008018 PGSC0003DMG400008152 PGSC0003DMG400008168 PGSC0003DMG400008259 PGSC0003DMG400008263 PGSC0003DMG400008308
PGSC0003DMG400008314 PGSC0003DMG400008405 PGSC0003DMG400008413 PGSC0003DMG400008461 PGSC0003DMG400008519 PGSC0003DMG400008521 PGSC0003DMG400008532 PGSC0003DMG400008568 PGSC0003DMG400008571 PGSC0003DMG400008572 PGSC0003DMG400008587 PGSC0003DMG400008616 PGSC0003DMG400008664 PGSC0003DMG400008708 PGSC0003DMG400008754 PGSC0003DMG400008833 PGSC0003DMG400008989 PGSC0003DMG400009082 PGSC0003DMG400009112 PGSC0003DMG400009182 PGSC0003DMG400009191 PGSC0003DMG400009211 PGSC0003DMG400009299 PGSC0003DMG400009379 PGSC0003DMG400009387
PGSC0003DMG400009432 PGSC0003DMG400009446 PGSC0003DMG400009454 PGSC0003DMG400009475 PGSC0003DMG400009611 PGSC0003DMG400009620 PGSC0003DMG400009701 PGSC0003DMG400009907 PGSC0003DMG400009908 PGSC0003DMG400009927 PGSC0003DMG400009957 PGSC0003DMG400009966 PGSC0003DMG400009967 PGSC0003DMG400010115 PGSC0003DMG400010302 PGSC0003DMG400010370 PGSC0003DMG400010404 PGSC0003DMG400010415 PGSC0003DMG400010472 PGSC0003DMG400010477 PGSC0003DMG400010503 PGSC0003DMG400010546 PGSC0003DMG400010578 PGSC0003DMG400010637 PGSC0003DMG400010656
PGSC0003DMG400010821 PGSC0003DMG400010833 PGSC0003DMG400010836 PGSC0003DMG400010880 PGSC0003DMG400010895 PGSC0003DMG400011013 PGSC0003DMG400011049 PGSC0003DMG400011057 PGSC0003DMG400011081 PGSC0003DMG400011101 PGSC0003DMG400011146 PGSC0003DMG400011223 PGSC0003DMG400011264 PGSC0003DMG400011414 PGSC0003DMG400011439 PGSC0003DMG400011475 PGSC0003DMG400011476 PGSC0003DMG400011523 PGSC0003DMG400011542 PGSC0003DMG400011568 PGSC0003DMG400011631 PGSC0003DMG400011823 PGSC0003DMG400011846 PGSC0003DMG400011898 PGSC0003DMG400011900
PGSC0003DMG400011957 PGSC0003DMG400011973 PGSC0003DMG400012013 PGSC0003DMG400012243 PGSC0003DMG400012278 PGSC0003DMG400012344 PGSC0003DMG400012568 PGSC0003DMG400012575 PGSC0003DMG400012606 PGSC0003DMG400012613 PGSC0003DMG400012648 PGSC0003DMG400012722 PGSC0003DMG400012755 PGSC0003DMG400012793 PGSC0003DMG400012800 PGSC0003DMG400012878 PGSC0003DMG400013098 PGSC0003DMG400013239 PGSC0003DMG400013268 PGSC0003DMG400013296 PGSC0003DMG400013330 PGSC0003DMG400013398 PGSC0003DMG400013412 PGSC0003DMG400013413 PGSC0003DMG400013414
PGSC0003DMG400013441 PGSC0003DMG400013504 PGSC0003DMG400013526 PGSC0003DMG400013541 PGSC0003DMG400013572 PGSC0003DMG400013654 PGSC0003DMG400013679 PGSC0003DMG400013683 PGSC0003DMG400013714 PGSC0003DMG400013762 PGSC0003DMG400013933 PGSC0003DMG400013947 PGSC0003DMG400013977 PGSC0003DMG400013981 PGSC0003DMG400013984 PGSC0003DMG400014007 PGSC0003DMG400014103 PGSC0003DMG400014245 PGSC0003DMG400014307 PGSC0003DMG400014308 PGSC0003DMG400014336 PGSC0003DMG400014372 PGSC0003DMG400014430 PGSC0003DMG400014442 PGSC0003DMG400014471
PGSC0003DMG400014473 PGSC0003DMG400014489 PGSC0003DMG400014538 PGSC0003DMG400014548 PGSC0003DMG400014596 PGSC0003DMG400014616 PGSC0003DMG400014699 PGSC0003DMG400014722 PGSC0003DMG400014727 PGSC0003DMG400014774 PGSC0003DMG400014892 PGSC0003DMG400014924 PGSC0003DMG400014953 PGSC0003DMG400014954 PGSC0003DMG400015229 PGSC0003DMG400015246 PGSC0003DMG400015361 PGSC0003DMG400015426 PGSC0003DMG400015436 PGSC0003DMG400015456 PGSC0003DMG400015513 PGSC0003DMG400015582 PGSC0003DMG400015594 PGSC0003DMG400015640 PGSC0003DMG400015692
PGSC0003DMG400015734 PGSC0003DMG400015793 PGSC0003DMG400015842 PGSC0003DMG400015885 PGSC0003DMG400015957 PGSC0003DMG400016133 PGSC0003DMG400016144 PGSC0003DMG400016156 PGSC0003DMG400016225 PGSC0003DMG400016280 PGSC0003DMG400016448 PGSC0003DMG400016467 PGSC0003DMG400016468 PGSC0003DMG400016497 PGSC0003DMG400016504 PGSC0003DMG400016539 PGSC0003DMG400016651 PGSC0003DMG400016774 PGSC0003DMG400016776 PGSC0003DMG400016814 PGSC0003DMG400016826 PGSC0003DMG400017003 PGSC0003DMG400017004 PGSC0003DMG400017105 PGSC0003DMG400017116
PGSC0003DMG400017144 PGSC0003DMG400017162 PGSC0003DMG400017195 PGSC0003DMG400017238 PGSC0003DMG400017255 PGSC0003DMG400017321 PGSC0003DMG400017381 PGSC0003DMG400017402 PGSC0003DMG400017491 PGSC0003DMG400017627 PGSC0003DMG400017662 PGSC0003DMG400017673 PGSC0003DMG400017788 PGSC0003DMG400017833 PGSC0003DMG400017960 PGSC0003DMG400018071 PGSC0003DMG400018096 PGSC0003DMG400018127 PGSC0003DMG400018166 PGSC0003DMG400018233 PGSC0003DMG400018283 PGSC0003DMG400018284 PGSC0003DMG400018361 PGSC0003DMG400018462 PGSC0003DMG400018466
PGSC0003DMG400018474 PGSC0003DMG400018480 PGSC0003DMG400018500 PGSC0003DMG400018546 PGSC0003DMG400018591 PGSC0003DMG400018636 PGSC0003DMG400018653 PGSC0003DMG400018678 PGSC0003DMG400018704 PGSC0003DMG400018768 PGSC0003DMG400018770 PGSC0003DMG400018818 PGSC0003DMG400018865 PGSC0003DMG400018919 PGSC0003DMG400018920 PGSC0003DMG400019141 PGSC0003DMG400019158 PGSC0003DMG400019235 PGSC0003DMG400019288 PGSC0003DMG400019315 PGSC0003DMG400019387 PGSC0003DMG400019410 PGSC0003DMG400019470 PGSC0003DMG400019508 PGSC0003DMG400019509
PGSC0003DMG400019539 PGSC0003DMG400019545 PGSC0003DMG400019619 PGSC0003DMG400019659 PGSC0003DMG400019671 PGSC0003DMG400019688 PGSC0003DMG400019741 PGSC0003DMG400019819 PGSC0003DMG400019831 PGSC0003DMG400019853 PGSC0003DMG400019879 PGSC0003DMG400019952 PGSC0003DMG400020113 PGSC0003DMG400020118 PGSC0003DMG400020160 PGSC0003DMG400020172 PGSC0003DMG400020272 PGSC0003DMG400020352 PGSC0003DMG400020431 PGSC0003DMG400020505 PGSC0003DMG400020525 PGSC0003DMG400020542 PGSC0003DMG400020553 PGSC0003DMG400020672 PGSC0003DMG400020673
PGSC0003DMG400020752 PGSC0003DMG400020851 PGSC0003DMG400020866 PGSC0003DMG400020867 PGSC0003DMG400020951 PGSC0003DMG400020989 PGSC0003DMG400021165 PGSC0003DMG400021177 PGSC0003DMG400021215 PGSC0003DMG400021266 PGSC0003DMG400021378 PGSC0003DMG400021384 PGSC0003DMG400021431 PGSC0003DMG400021439 PGSC0003DMG400021459 PGSC0003DMG400021465 PGSC0003DMG400021509 PGSC0003DMG400021530 PGSC0003DMG400021581 PGSC0003DMG400021591 PGSC0003DMG400021636 PGSC0003DMG400021638 PGSC0003DMG400021664 PGSC0003DMG400021691 PGSC0003DMG400021726
PGSC0003DMG400021728 PGSC0003DMG400021736 PGSC0003DMG400021937 PGSC0003DMG400021957 PGSC0003DMG400022056 PGSC0003DMG400022061 PGSC0003DMG400022124 PGSC0003DMG400022163 PGSC0003DMG400022170 PGSC0003DMG400022206 PGSC0003DMG400022376 PGSC0003DMG400022404 PGSC0003DMG400022430 PGSC0003DMG400022440 PGSC0003DMG400022487 PGSC0003DMG400022493 PGSC0003DMG400022707 PGSC0003DMG400022714 PGSC0003DMG400022721 PGSC0003DMG400022731 PGSC0003DMG400022789 PGSC0003DMG400022820 PGSC0003DMG400022825 PGSC0003DMG400022875 PGSC0003DMG400022928
PGSC0003DMG400022988 PGSC0003DMG400023192 PGSC0003DMG400023356 PGSC0003DMG400023358 PGSC0003DMG400023516 PGSC0003DMG400023517 PGSC0003DMG400023593 PGSC0003DMG400023680 PGSC0003DMG400023721 PGSC0003DMG400023725 PGSC0003DMG400023838 PGSC0003DMG400023882 PGSC0003DMG400023909 PGSC0003DMG400023910 PGSC0003DMG400023946 PGSC0003DMG400023949 PGSC0003DMG400023971 PGSC0003DMG400024017 PGSC0003DMG400024056 PGSC0003DMG400024057 PGSC0003DMG400024071 PGSC0003DMG400024125 PGSC0003DMG400024146 PGSC0003DMG400024260 PGSC0003DMG400024267
PGSC0003DMG400024327 PGSC0003DMG400024333 PGSC0003DMG400024335 PGSC0003DMG400024412 PGSC0003DMG400024532 PGSC0003DMG400024558 PGSC0003DMG400024629 PGSC0003DMG400024633 PGSC0003DMG400024652 PGSC0003DMG400024701 PGSC0003DMG400024710 PGSC0003DMG400024711 PGSC0003DMG400024720 PGSC0003DMG400024781 PGSC0003DMG400024801 PGSC0003DMG400025001 PGSC0003DMG400025093 PGSC0003DMG400025095 PGSC0003DMG400025105 PGSC0003DMG400025131 PGSC0003DMG400025175 PGSC0003DMG400025219 PGSC0003DMG400025227 PGSC0003DMG400025262 PGSC0003DMG400025299
PGSC0003DMG400025320 PGSC0003DMG400025328 PGSC0003DMG400025386 PGSC0003DMG400025408 PGSC0003DMG400025515 PGSC0003DMG400025599 PGSC0003DMG400025618 PGSC0003DMG400025747 PGSC0003DMG400025811 PGSC0003DMG400025822 PGSC0003DMG400025889 PGSC0003DMG400025913 PGSC0003DMG400025977 PGSC0003DMG400025997 PGSC0003DMG400026106 PGSC0003DMG400026142 PGSC0003DMG400026291 PGSC0003DMG400026338 PGSC0003DMG400026344 PGSC0003DMG400026373 PGSC0003DMG400026393 PGSC0003DMG400026438 PGSC0003DMG400026473 PGSC0003DMG400026629 PGSC0003DMG400026632
PGSC0003DMG400026730 PGSC0003DMG400026833 PGSC0003DMG400026865 PGSC0003DMG400026907 PGSC0003DMG400027143 PGSC0003DMG400027150 PGSC0003DMG400027219 PGSC0003DMG400027253 PGSC0003DMG400027301 PGSC0003DMG400027385 PGSC0003DMG400027414 PGSC0003DMG400027475 PGSC0003DMG400027508 PGSC0003DMG400027535 PGSC0003DMG400027639 PGSC0003DMG400027692 PGSC0003DMG400027726 PGSC0003DMG400027764 PGSC0003DMG400027797 PGSC0003DMG400027803 PGSC0003DMG400027840 PGSC0003DMG400027959 PGSC0003DMG400027966 PGSC0003DMG400028103 PGSC0003DMG400028124
PGSC0003DMG400028183 PGSC0003DMG400028187 PGSC0003DMG400028209 PGSC0003DMG400028222 PGSC0003DMG400028418 PGSC0003DMG400028431 PGSC0003DMG400028444 PGSC0003DMG400028488 PGSC0003DMG400028493 PGSC0003DMG400028517 PGSC0003DMG400028533 PGSC0003DMG400028550 PGSC0003DMG400028650 PGSC0003DMG400028675 PGSC0003DMG400028728 PGSC0003DMG400028853 PGSC0003DMG400028946 PGSC0003DMG400029062 PGSC0003DMG400029165 PGSC0003DMG400029177 PGSC0003DMG400029195 PGSC0003DMG400029220 PGSC0003DMG400029293 PGSC0003DMG400029337 PGSC0003DMG400029380
PGSC0003DMG400029417 PGSC0003DMG400029475 PGSC0003DMG400029489 PGSC0003DMG400029497 PGSC0003DMG400029550 PGSC0003DMG400029555 PGSC0003DMG400029556 PGSC0003DMG400029649 PGSC0003DMG400029741 PGSC0003DMG400029801 PGSC0003DMG400029898 PGSC0003DMG400029948 PGSC0003DMG400030120 PGSC0003DMG400030131 PGSC0003DMG400030181 PGSC0003DMG400030234 PGSC0003DMG400030237 PGSC0003DMG400030332 PGSC0003DMG400030352 PGSC0003DMG400030413 PGSC0003DMG400030472 PGSC0003DMG400030500 PGSC0003DMG400030505 PGSC0003DMG400030519 PGSC0003DMG400030551
PGSC0003DMG400030561 PGSC0003DMG400030629 PGSC0003DMG400030646 PGSC0003DMG400030665 PGSC0003DMG400030734 PGSC0003DMG400030825 PGSC0003DMG400030841 PGSC0003DMG400030879 PGSC0003DMG400030890 PGSC0003DMG400030919 PGSC0003DMG400030929 PGSC0003DMG400030957 PGSC0003DMG400030959 PGSC0003DMG400031040 PGSC0003DMG400031063 PGSC0003DMG400031080 PGSC0003DMG400031102 PGSC0003DMG400031139 PGSC0003DMG400031232 PGSC0003DMG400031345 PGSC0003DMG400031427 PGSC0003DMG400031486 PGSC0003DMG400031749 PGSC0003DMG400031750 PGSC0003DMG400031815
PGSC0003DMG400031821 PGSC0003DMG400032112 PGSC0003DMG400032149 PGSC0003DMG400032157 PGSC0003DMG400032245 PGSC0003DMG400032539 PGSC0003DMG400032561 PGSC0003DMG400032820 PGSC0003DMG400032825 PGSC0003DMG400033043 PGSC0003DMG400033084 PGSC0003DMG400033131 PGSC0003DMG400033576 PGSC0003DMG400033661 PGSC0003DMG400033873 PGSC0003DMG400033874 PGSC0003DMG400033885 PGSC0003DMG400033900 PGSC0003DMG400034115 PGSC0003DMG400034436 PGSC0003DMG400034543 PGSC0003DMG400034546 PGSC0003DMG400034568 PGSC0003DMG400034618 PGSC0003DMG400034900
PGSC0003DMG400034920 PGSC0003DMG400035308 PGSC0003DMG400035333 PGSC0003DMG400035350 PGSC0003DMG400035394 PGSC0003DMG400035494 PGSC0003DMG400035712 PGSC0003DMG400035738 PGSC0003DMG400035832 PGSC0003DMG400035836 PGSC0003DMG400035858 PGSC0003DMG400035901 PGSC0003DMG400035911 PGSC0003DMG400035967 PGSC0003DMG400036077 PGSC0003DMG400036381 PGSC0003DMG400036512 PGSC0003DMG400036514 PGSC0003DMG400036719 PGSC0003DMG400036865 PGSC0003DMG400036870 PGSC0003DMG400036922 PGSC0003DMG400036966 PGSC0003DMG400037076 PGSC0003DMG400037222
PGSC0003DMG400037298 PGSC0003DMG400037318 PGSC0003DMG400037458 PGSC0003DMG400037485 PGSC0003DMG400037547 PGSC0003DMG400037643 PGSC0003DMG400037645 PGSC0003DMG400037844 PGSC0003DMG400037913 PGSC0003DMG400037983 PGSC0003DMG400038046 PGSC0003DMG400038229 PGSC0003DMG400038293 PGSC0003DMG400038427 PGSC0003DMG400038446 PGSC0003DMG400038468 PGSC0003DMG400038536 PGSC0003DMG400038618 PGSC0003DMG400038646 PGSC0003DMG400038655 PGSC0003DMG400038667 PGSC0003DMG400038772 PGSC0003DMG400038806 PGSC0003DMG400038819 PGSC0003DMG400038860
PGSC0003DMG400038903 PGSC0003DMG400038906 PGSC0003DMG400038938 PGSC0003DMG400038940 PGSC0003DMG400038949 PGSC0003DMG400039358 PGSC0003DMG400039423 PGSC0003DMG400039478 PGSC0003DMG400039501 PGSC0003DMG400039524 PGSC0003DMG400039560 PGSC0003DMG400039780 PGSC0003DMG400039788 PGSC0003DMG400039959 PGSC0003DMG400040077 PGSC0003DMG400040134 PGSC0003DMG400040160 PGSC0003DMG400040211 PGSC0003DMG400040476 PGSC0003DMG400040543 PGSC0003DMG400040547 PGSC0003DMG400040567 PGSC0003DMG400040671 PGSC0003DMG400040774 PGSC0003DMG400040823
PGSC0003DMG400040856 PGSC0003DMG400040922 PGSC0003DMG400040928 PGSC0003DMG400040974 PGSC0003DMG400041025 PGSC0003DMG400041067 PGSC0003DMG400041082 PGSC0003DMG400041214 PGSC0003DMG400041221 PGSC0003DMG400041241 PGSC0003DMG400041370 PGSC0003DMG400041421 PGSC0003DMG400041600 PGSC0003DMG400041650 PGSC0003DMG400042134 PGSC0003DMG400042287 PGSC0003DMG400042837 PGSC0003DMG400042874 PGSC0003DMG400042925 PGSC0003DMG400043110 PGSC0003DMG400043132 PGSC0003DMG400043257 PGSC0003DMG400043457 PGSC0003DMG400043612 PGSC0003DMG400043693
PGSC0003DMG400043922 PGSC0003DMG400044023 PGSC0003DMG400044131 PGSC0003DMG400044170 PGSC0003DMG400044216 PGSC0003DMG400044250 PGSC0003DMG400044282 PGSC0003DMG400044293 PGSC0003DMG400044383 PGSC0003DMG400044449 PGSC0003DMG400044461 PGSC0003DMG400044563 PGSC0003DMG400044637 PGSC0003DMG400044716 PGSC0003DMG400044755 PGSC0003DMG400044986 PGSC0003DMG400045015 PGSC0003DMG400045304 PGSC0003DMG400045327 PGSC0003DMG400045354 PGSC0003DMG400045458 PGSC0003DMG400045592 PGSC0003DMG400045652 PGSC0003DMG400045704 PGSC0003DMG400045731
PGSC0003DMG400045818 PGSC0003DMG400045822 PGSC0003DMG400045972 PGSC0003DMG400046244 PGSC0003DMG400046279 PGSC0003DMG400046325 PGSC0003DMG400046413 PGSC0003DMG400046602 PGSC0003DMG400046719 PGSC0003DMG400046755 PGSC0003DMG400046819 PGSC0003DMG400046839 PGSC0003DMG400046998 PGSC0003DMG400047053 PGSC0003DMG400047084 PGSC0003DMG400047168 PGSC0003DMG401000018 PGSC0003DMG401000617 PGSC0003DMG401001693 PGSC0003DMG401002421 PGSC0003DMG401002858 PGSC0003DMG401003899 PGSC0003DMG401005708 PGSC0003DMG401008890 PGSC0003DMG401009306
PGSC0003DMG401010896 PGSC0003DMG401011522 PGSC0003DMG401011679 PGSC0003DMG401011794 PGSC0003DMG401015935 PGSC0003DMG401016272 PGSC0003DMG401018424 PGSC0003DMG401018599 PGSC0003DMG401020453 PGSC0003DMG401020664 PGSC0003DMG401022579 PGSC0003DMG401023109 PGSC0003DMG401023438 PGSC0003DMG401024549 PGSC0003DMG401025785 PGSC0003DMG401026306 PGSC0003DMG401026561 PGSC0003DMG401026923 PGSC0003DMG401027860 PGSC0003DMG401028242 PGSC0003DMG401028370 PGSC0003DMG401028457 PGSC0003DMG401029598 PGSC0003DMG401030137 PGSC0003DMG401030700
PGSC0003DMG401031484 PGSC0003DMG401033568 PGSC0003DMG401033888 PGSC0003DMG402000524 PGSC0003DMG402000796 PGSC0003DMG402000895 PGSC0003DMG402001984 PGSC0003DMG402002635 PGSC0003DMG402003893 PGSC0003DMG402004755 PGSC0003DMG402004944 PGSC0003DMG402005726 PGSC0003DMG402006315 PGSC0003DMG402006561 PGSC0003DMG402007810 PGSC0003DMG402008019 PGSC0003DMG402008678 PGSC0003DMG402008903 PGSC0003DMG402009305 PGSC0003DMG402009490 PGSC0003DMG402010623 PGSC0003DMG402010803 PGSC0003DMG402011001 PGSC0003DMG402012679 PGSC0003DMG402013013
PGSC0003DMG402013505 PGSC0003DMG402013731 PGSC0003DMG402017380 PGSC0003DMG402017902 PGSC0003DMG402018159 PGSC0003DMG402018424 PGSC0003DMG402019012 PGSC0003DMG402020927 PGSC0003DMG402022475 PGSC0003DMG402023974 PGSC0003DMG402024143 PGSC0003DMG402025066 PGSC0003DMG402026045 PGSC0003DMG402026561 PGSC0003DMG402027015 PGSC0003DMG402027033 PGSC0003DMG402027271 PGSC0003DMG402027913 PGSC0003DMG402028457 PGSC0003DMG402028586 PGSC0003DMG402028917 PGSC0003DMG402029739 PGSC0003DMG402029927 PGSC0003DMG402030236 PGSC0003DMG402030861
PGSC0003DMG402031076 PGSC0003DMG402031202 PGSC0003DMG402032203 PGSC0003DMG403000524 PGSC0003DMG403008565 PGSC0003DMG403016979 PGSC0003DMG403024074 PGSC0003DMG403025742 PGSC0003DMG404009662 PPS7 PT1 RBCS SPS TYKY2

Regulon: PGSC0003DMG400000088 targets
